L-arabinose degradation via L-ribulose in Blautia pseudococcoides

Class: Carbohydrate degradation. Proteins placed by automatic annotation (unreviewed entries).

Sub-pathway: D-xylulose 5-phosphate from L-arabinose (bacterial route)
Step 1 of 3: L-arabinose isomerase (EC 5.3.1.4). Genes: araA (A4V09_15665, A0A1C7IBL9)
  beta-L-arabinopyranose = L-ribulose [RHEA:14821]
Step 2 of 3: ribulokinase (EC 2.7.1.16). Genes: araB (A4V09_12675, A0A1C7IA43)
  L-ribulose + ATP = L-ribulose 5-phosphate + ADP + H(+) [RHEA:22072]
  D-ribulose + ATP = D-ribulose 5-phosphate + ADP + H(+) [RHEA:17601]
